Glycerol degradation via glycerol kinase pathway in Pseudomonas anguilliseptica

Class: Polyol metabolism. Proteins placed by automatic annotation (unreviewed entries).

Sub-pathway: sn-glycerol 3-phosphate from glycerol
Step 1 of 1: glycerol kinase (EC 2.7.1.30). Genes: glpK (SAMN05421553_4891, A0A1H5J4J0)
  glycerol + ATP = sn-glycerol 3-phosphate + ADP + H(+) [RHEA:21644]
